# Pantothenate and CoA biosynthesis - Mycobacterium ulcerans
KEGG pathway mul00770
Organism: Mycobacterium ulcerans (Prokaryotes > Bacteria > Actinomycetota > Mycobacterium)
The steps and any description are KEGG's general ones. This genome's genes are matched to them by orthology.
Class: Metabolism > Metabolism of cofactors and vitamins

## Pantothenate biosynthesis, valine/L-aspartate => pantothenate (module M00119, complete in this genome)
(1) L-Valine <=> 3-Methyl-2-oxobutanoic acid. L-Valine + 2-Oxoglutarate <=> 3-Methyl-2-oxobutanoic acid + L-Glutamate (R01214, EC 2.6.1.42). Catalysed by branched-chain amino acid aminotransferase: ilvE (MUL_3570).
(2) 3-Methyl-2-oxobutanoic acid => 2-Dehydropantoate. 5,10-Methylenetetrahydrofolate + 3-Methyl-2-oxobutanoic acid + H2O <=> Tetrahydrofolate + 2-Dehydropantoate (R01226, EC 2.1.2.11). Catalysed by 3-methyl-2-oxobutanoate hydroxymethyltransferase: panB (MUL_1330).
(3) 2-Dehydropantoate <=> (R)-Pantoate. (R)-Pantoate + NADP+ <=> 2-Dehydropantoate + NADPH + H+ (R02472, EC 1.1.1.169). Catalysed by 2-dehydropantoate 2-reductase: apbA_1 (MUL_1742), apbA (MUL_0617).
(4) New starting compound: L-Aspartate => beta-Alanine. L-Aspartate <=> beta-Alanine + CO2 (R00489, EC 4.1.1.11). Catalysed by aspartate 1-decarboxylase: panD (MUL_4183).
(5) (R)-Pantoate + beta-Alanine => Pantothenate. ATP + (R)-Pantoate + beta-Alanine <=> AMP + Diphosphate + Pantothenate (R02473, EC 6.3.2.1). Catalysed by pantoate--beta-alanine ligase: panC (MUL_4184).

## Coenzyme A biosynthesis, pantothenate => CoA (module M00120, complete in this genome)
(1) Pantothenate => D-4'-Phosphopantothenate. ATP + Pantothenate <=> ADP + D-4'-Phosphopantothenate (R03018, EC 2.7.1.33). Catalysed by type I pantothenate kinase: coaA (MUL_0189); type III pantothenate kinase: MUL_4182.
(2) D-4'-Phosphopantothenate => (R)-4'-Phosphopantothenoyl-L-cysteine. CTP + D-4'-Phosphopantothenate + L-Cysteine <=> CMP + Diphosphate + (R)-4'-Phosphopantothenoyl-L-cysteine (R04231, EC 6.3.2.5). Catalysed by phosphopantothenoylcysteine decarboxylase / phosphopantothenate---cysteine ligase: dfp (MUL_1790).
(3) (R)-4'-Phosphopantothenoyl-L-cysteine => Pantetheine 4'-phosphate. (R)-4'-Phosphopantothenoyl-L-cysteine <=> Pantetheine 4'-phosphate + CO2 (R03269, EC 4.1.1.36). Catalysed by phosphopantothenoylcysteine decarboxylase / phosphopantothenate---cysteine ligase: dfp.
(4) Pantetheine 4'-phosphate <=> Dephospho-CoA. ATP + Pantetheine 4'-phosphate <=> Diphosphate + Dephospho-CoA (R03035, EC 2.7.7.3). Catalysed by pantetheine-phosphate adenylyltransferase: kdtB (MUL_1994).
(5) Dephospho-CoA => CoA. ATP + Dephospho-CoA <=> ADP + CoA (R00130, EC 2.7.1.24). Catalysed by dephospho-CoA kinase: coaE (MUL_1613).

## Further reactions
  3-Aminopropanal => beta-Alanine. 3-Aminopropanal + NAD+ + H2O <=> beta-Alanine + NADH + H+ (R00904, EC 1.2.1.3). Catalysed by aldehyde dehydrogenase (NAD+): MUL_4760, MUL_1122, aldA (MUL_0477), aldA_1 (MUL_0939).
  Pantetheine 4'-phosphate <=> Dephospho-CoA. Dephospho-CoA + H2O <=> Pantetheine 4'-phosphate + AMP (R03036, EC 3.6.1.9). Catalysed by nucleoside triphosphate diphosphatase: MUL_3470, MUL_4633.
  CoA + Apo-[acyl-carrier protein] => Acyl-carrier protein + Adenosine 3',5'-bisphosphate. CoA + Apo-[acyl-carrier protein] <=> Adenosine 3',5'-bisphosphate + Acyl-carrier protein (R01625, EC 2.7.8.7). Catalysed by holo-[acyl-carrier protein] synthase: acpS (MUL_3817).
  Pyruvate => (S)-2-Acetolactate. (S)-2-Acetolactate + CO2 <=> 2 Pyruvate (R00226, EC 2.2.1.6). Catalysed by acetolactate synthase I/II/III large subunit: ilvX (MUL_4072), ilvB1_1 (MUL_2433), ilvB1 (MUL_1947), ilvB1_2 (MUL_1348); acetolactate synthase I/III small subunit: ilvN (MUL_1948).
  (S)-2-Acetolactate => (R)-2,3-Dihydroxy-3-methylbutanoate. (R)-2,3-Dihydroxy-3-methylbutanoate + NADP+ <=> (S)-2-Acetolactate + NADPH + H+ (R04439, EC 1.1.1.86). Catalysed by ketol-acid reductoisomerase: ilvC (MUL_1949).
  (R)-2,3-Dihydroxy-3-methylbutanoate => 3-Methyl-2-oxobutanoic acid. (R)-2,3-Dihydroxy-3-methylbutanoate <=> 3-Methyl-2-oxobutanoic acid + H2O (R04441, EC 4.2.1.9). Catalysed by dihydroxy-acid dehydratase: ilvD (MUL_1082).
  Pantetheine => Pantetheine 4'-phosphate. ATP + Pantetheine <=> ADP + Pantetheine 4'-phosphate (R02971, EC 2.7.1.33). Catalysed by type I pantothenate kinase: coaA; type III pantothenate kinase: MUL_4182.
  N-((R)-Pantothenoyl)-L-cysteine => (R)-4'-Phosphopantothenoyl-L-cysteine. ATP + N-((R)-Pantothenoyl)-L-cysteine <=> ADP + (R)-4'-Phosphopantothenoyl-L-cysteine (R04391, EC 2.7.1.33). Catalysed by type I pantothenate kinase: coaA; type III pantothenate kinase: MUL_4182.

## Compounds on the reference map, across all species
CoA; Pyruvate; L-Aspartate; Adenosine 3',5'-bisphosphate; L-Cysteine; beta-Alanine; Uracil; 3-Methyl-2-oxobutanoic acid; L-Valine; Acyl-carrier protein; 5,6-Dihydrouracil; (R)-Pantoate; Spermine; Pantetheine; Pantothenate; Dephospho-CoA; 2-Dehydropantoate; (R)-4-Dehydropantoate; (R)-3,3-Dimethylmalate; Pantetheine 4'-phosphate; 3-Ureidopropionate; D-4'-Phosphopantothenate; Apo-[acyl-carrier protein]; N-((R)-Pantothenoyl)-L-cysteine; (R)-2,3-Dihydroxy-3-methylbutanoate; (R)-4'-Phosphopantothenoyl-L-cysteine; 3-Aminopropanal; Pantothenol; (S)-2-Acetolactate; (R)-4-Phosphopantoate

## Modules complete in this genome
  Valine/isoleucine biosynthesis, pyruvate => valine / 2-oxobutanoate => isoleucine (M00019)
  Pantothenate biosynthesis, valine/L-aspartate => pantothenate (M00119)
  Coenzyme A biosynthesis, pantothenate => CoA (M00120)

## Related pathways
  Glycolysis / Gluconeogenesis; Pyrimidine metabolism; Alanine, aspartate and glutamate metabolism; Cysteine and methionine metabolism; Arginine and proline metabolism; beta-Alanine metabolism; Propanoate metabolism
